8128 (GEMsforTrophicLevels): Reactions with no subsystem
Organism: Oreochromis niloticus
1 reaction.

1. 3'-Phosphoadenylyl-sulfate:benzenamine N-sulfotransferase, EC 2.8.2.3
   aniline + PAPS ⇌ PAP + Benzenamine sulfate  (cytosol)